MapMan bin: Amino acid metabolism > glutamate group amino acid biosynthesis > glutamate-derived amino acids > proline
Species: Beta vulgaris subsp. vulgaris
Database: MapMan bin assignment (MapMan store resource 534)
Identifier: 4.1.1.4
Parent bin: Amino acid metabolism > glutamate group amino acid biosynthesis > glutamate-derived amino acids
Child terms with annotated genes: Amino acid metabolism > glutamate group amino acid biosynthesis > glutamate-derived amino acids > proline > main pathway (4); Amino acid metabolism > glutamate group amino acid biosynthesis > glutamate-derived amino acids > proline > alternative pathway (1); Amino acid metabolism > glutamate group amino acid biosynthesis > glutamate-derived amino acids > proline > proline transporter (ProT) (2)

Amino acid metabolism > glutamate group amino acid biosynthesis > glutamate-derived amino acids > proline > main pathway (4):
bv7_164640_weio, bv2_025540_otig, bv3_062510_jyce, bv2_039000_cnce

Amino acid metabolism > glutamate group amino acid biosynthesis > glutamate-derived amino acids > proline > alternative pathway (1):
- bv8_188060_syot

Amino acid metabolism > glutamate group amino acid biosynthesis > glutamate-derived amino acids > proline > proline transporter (ProT) (2):
bv2_024520_zgac, bv7_177140_sczh
